Organism: Arabidopsis thaliana
Source: MapMan bin assignment (PLAZA 5.0)

Genes assigned to this bin (3):
- Fes1A (Fes1A)
- Fes1B (Fes1B)
- Fes1C (Fes1C)

MapMan bin: Protein homeostasis > protein quality control > cytosolic  Hsp70 chaperone system > nucleotide exchange factor (FES1)
Identifier: 19.1.5.3
Parent bin: Protein homeostasis > protein quality control > cytosolic  Hsp70 chaperone system
